A KEGG organism pathway
Organism: Domibacillus sp. DTU_2020_1001157_1_SI_ALB_TIR_016 (Prokaryotes > Bacteria > Bacilli > Domibacillus)
The steps and any description are KEGG's general ones. This genome's genes are matched to them by orthology.

## Reactions
* 5-Oxopentanoate <=> Glutarate. 5-Oxopentanoate + NAD+ + H2O <=> Glutarate + NADH + H+ (R02401, EC 1.2.1.20). Catalysed by succinate-semialdehyde dehydrogenase / glutarate-semialdehyde dehydrogenase: RRU94_05095, RRU94_12550, RRU94_22355.
* Acetoacetyl-CoA => Acetyl-CoA. 2 Acetyl-CoA <=> CoA + Acetoacetyl-CoA (R00238, EC 2.3.1.9). Catalysed by acetyl-CoA C-acetyltransferase: RRU94_04740, RRU94_16525.
* [Dihydrolipoyllysine-residue succinyltransferase] S-glutaryldihydrolipoyllysine => Glutaryl-CoA. Glutaryl-CoA + Enzyme N6-(dihydrolipoyl)lysine <=> CoA + [Dihydrolipoyllysine-residue succinyltransferase] S-glutaryldihydrolipoyllysine (R02571, EC 2.3.1.61). Catalysed by 2-oxoglutarate dehydrogenase E2 component (dihydrolipoamide succinyltransferase): odhB (RRU94_16415).
* Enzyme N6-(dihydrolipoyl)lysine => Enzyme N6-(lipoyl)lysine. Enzyme N6-(dihydrolipoyl)lysine + NAD+ <=> Enzyme N6-(lipoyl)lysine + NADH + H+ (R07618, EC 1.8.1.4). Catalysed by dihydrolipoyl dehydrogenase: lpdA (RRU94_09390), lpdA (RRU94_14750), lpdA (RRU94_20295).
* Cadaverine => 5-Aminopentanal. Cadaverine + 2-Oxoglutarate <=> 5-Aminopentanal + L-Glutamate (R12214, EC 2.6.1.82). Catalysed by putrescine aminotransferase: RRU94_00675, RRU94_00695.
* D-Lysine <=> 6-Amino-2-oxohexanoate. D-Lysine + 2-Oxo acid <=> 6-Amino-2-oxohexanoate + D-Amino acid (R02851, EC 2.6.1.21). Catalysed by D-alanine transaminase: dat (RRU94_09500).

The pathway described above: Lysine degradation - Domibacillus sp. DTU_2020_1001157_1_SI_ALB_TIR_016
KEGG pathway dom00310
Class: Metabolism > Amino acid metabolism
